One subsystem of EMBL GEMs Thorsellia anophelis DSM 18579, a genome-scale metabolic model of Thorsellia anophelis DSM 18579: 27 reactions and 24 genes.
The model file names no subsystems; reactions are grouped by the subsystem or pathway that their identifiers have in BiGG, VMH, KEGG or MetaCyc, so a group may be only a fragment of its pathway.

- N2-Acetyl-L-ornithine + H2O → Acetate + Ornithine in the cytosol. Acetylornithine deacetylase (EC 3.5.1.16), encoded by WP_093317520.1.
- Carbamoyl phosphate + Ornithine ⇌ L-Citrulline + H+ + Phosphate in the cytosol. Ornithine carbamoyltransferase (EC 2.1.3.3), encoded by WP_093321827.1.
- L-Aspartate + ATP + L-Citrulline → AMP + N(omega)-(L-Arginino)succinate + H+ + Diphosphate in the cytosol. Argininosuccinate synthase (EC 6.3.4.5), encoded by WP_093317512.1 or WP_093320457.1.
- N(omega)-(L-Arginino)succinate ⇌ L-Arginine + Fumarate in the cytosol. Argininosuccinate lyase (EC 4.3.2.1), encoded by WP_093317512.1 or WP_093320457.1.
- L-Arginine + Succinyl-CoA → Coenzyme A + H+ + N2-Succinyl-L-arginine in the cytosol. Arginine succinyltransferase (EC 2.3.1.109), encoded by WP_093319067.1.
- 2 H+ + 2 H2O + N2-Succinyl-L-arginine → CO2 + 2 Ammonium + N2-Succinyl-L-ornithine in the cytosol. Succinylarginine dihydrolase (EC 3.5.3.23), encoded by WP_093319061.1 or WP_093319070.1.
- 2-Oxoglutarate + N2-Succinyl-L-ornithine → L-Glutamate + N2-Succinyl-L-glutamate 5-semialdehyde in the cytosol. Succinylornithine transaminase (EC 2.6.1.81), encoded by WP_093319061.1 or WP_093319070.1.
- Acetyl-CoA + L-Glutamate → N-Acetyl-L-glutamate + Coenzyme A + H+ in the cytosol. N-acetylglutamate synthase (EC 2.3.1.1), encoded by WP_093321483.1.
- N-Acetyl-L-glutamate + ATP → N-Acetyl-L-glutamyl 5-phosphate + ADP in the cytosol. Acetylglutamate kinase (EC 2.7.2.8), encoded by WP_093317515.1.
- N-Acetyl-L-glutamate 5-semialdehyde + Nicotinamide adenine dinucleotide phosphate + Phosphate ⇌ N-Acetyl-L-glutamyl 5-phosphate + H+ + Nicotinamide adenine dinucleotide phosphate - reduced in the cytosol. N-acetyl-g-glutamyl-phosphate reductase (EC 1.2.1.38), encoded by WP_093317518.1.
- N2-Acetyl-L-ornithine + 2-Oxoglutarate ⇌ N-Acetyl-L-glutamate 5-semialdehyde + L-Glutamate in the cytosol. Acetylornithine transaminase (EC 2.6.1.11), encoded by WP_093319070.1.
- N-Acetyl-L-glutamate 5-semialdehyde + H2O → Acetate + L-Glutamate 5-semialdehyde in the cytosol. N-acetylornithine deacetylase, encoded by WP_093317520.1.
- L-Glutamate 5-semialdehyde → 1-Pyrroline-5-carboxylate + H+ + H2O in the cytosol. L-glutamate 5-semialdehyde dehydratase (spontaneous), spontaneous (no gene).
- 1-Pyrroline-5-carboxylate + 2 H2O + Nicotinamide adenine dinucleotide → L-Glutamate + H+ + Nicotinamide adenine dinucleotide - reduced in the cytosol. 1-pyrroline-5-carboxylate dehydrogenase (EC 1.5.1.12), encoded by WP_093319118.1.
- ATP + L-Glutamate → ADP + L-Glutamate 5-phosphate in the cytosol. Glutamate 5-kinase (EC 2.7.2.11), encoded by WP_093318525.1.
- L-Glutamate 5-phosphate + H+ + Nicotinamide adenine dinucleotide phosphate - reduced → L-Glutamate 5-semialdehyde + Nicotinamide adenine dinucleotide phosphate + Phosphate in the cytosol. Glutamate-5-semialdehyde dehydrogenase (EC 1.2.1.41), encoded by WP_093318250.1.
- 1-Pyrroline-5-carboxylate + 2 H+ + Nicotinamide adenine dinucleotide phosphate - reduced → Nicotinamide adenine dinucleotide phosphate + L-Proline in the cytosol. Pyrroline-5-carboxylate reductase (EC 1.5.1.2), encoded by WP_093316801.1.
- Flavin adenine dinucleotide oxidized + L-Proline → 1-Pyrroline-5-carboxylate + Flavin adenine dinucleotide reduced + H+ in the cytosol. Proline dehydrogenase (EC 1.5.99.8), encoded by WP_093319118.1.
- H2O + Nicotinamide adenine dinucleotide + N2-Succinyl-L-glutamate 5-semialdehyde → 2 H+ + Nicotinamide adenine dinucleotide - reduced + N2-Succinyl-L-glutamate in the cytosol. Succinylglutamic semialdehyde dehydrogenase (EC 1.2.1.71), encoded by WP_093319064.1.
- H2O + N2-Succinyl-L-glutamate → L-Glutamate + Succinate in the cytosol. Succinylglutamate desuccinylase (EC 3.5.1.96), encoded by WP_093321830.1.
- S-Adenosyl-L-methionine + H+ → S-Adenosylmethioninamine + CO2 in the cytosol. Adenosylmethionine decarboxylase (EC 4.1.1.50), no gene assigned.
- S-Adenosylmethioninamine + Putrescine → 5-Methylthioadenosine + H+ + Spermidine in the cytosol. Spermidine synthase (EC 2.5.1.16), no gene assigned.
- 5-Methylthioadenosine + H2O → 5-Methylthio-D-ribose + Adenine in the cytosol. Methylthioadenosine nucleosidase (EC 3.2.2.9), encoded by WP_093317329.1.
- H2O + L-Prolinylglycine → Glycine + L-Proline in the cytosol. Aminopeptidase (pro-gly), encoded by WP_093317016.1 or WP_093318013.1 or WP_093319280.1 or WP_093321426.1.
- 2 ATP + L-Glutamine + H2O + Bicarbonate → 2 ADP + Carbamoyl phosphate + L-Glutamate + 2 H+ + Phosphate in the cytosol. Carbamoyl-phosphate synthase (glutamine-hydrolysing) (EC 6.3.5.5), encoded by WP_093317919.1 or WP_093317921.1 or (WP_093317919.1 and WP_093317921.1).
- H2O + Nicotinamide adenine dinucleotide + Succinic semialdehyde → 2 H+ + Nicotinamide adenine dinucleotide - reduced + Succinate in the cytosol. Succinate-semialdehyde dehydrogenase (NAD) (EC 1.2.1.24), encoded by WP_093319776.1.
- H2O + Nicotinamide adenine dinucleotide phosphate + Succinic semialdehyde → 2 H+ + Nicotinamide adenine dinucleotide phosphate - reduced + Succinate in the cytosol. Succinate-semialdehyde dehydrogenase (NADP) (EC 1.2.1.79), encoded by WP_093319776.1.

Genes: WP_093317515.1, WP_093321483.1, WP_093317520.1, WP_093319070.1, WP_093317518.1, WP_093317016.1, WP_093318013.1, WP_093319280.1, WP_093321426.1, WP_093317512.1, WP_093320457.1, WP_093319067.1, WP_093317919.1, WP_093317921.1, WP_093318250.1, WP_093318525.1, WP_093317329.1, WP_093321827.1, WP_093319118.1, WP_093316801.1, WP_093319061.1, WP_093321830.1, WP_093319064.1, WP_093319776.1

Subsystem: Arginine and proline metabolism